L-tryptophan degradation via kynurenine pathway in Thalassotalea piscium

Class: Amino-acid degradation. Proteins placed by automatic annotation (unreviewed entries).

Sub-pathway: L-kynurenine from L-tryptophan
Step 1 of 2: tryptophan 2,3-dioxygenase (EC 1.13.11.11). Genes: kynA (HNQ55_002979, A0A7X0NJH1)
  L-tryptophan + O2 = N-formyl-L-kynurenine [RHEA:24536]
